Sulfur metabolism - Wolffia australiana
KEGG pathway wau00920
Organism: Wolffia australiana (Eukaryotes > Plants > Monocots > Alismatales)
Genes are placed on KEGG's reference pathway by orthology. The organism may not use every step.
Only part of this genome's gene assignments is listed here.
Class: Metabolism > Energy metabolism

## Reactions
- 3'-Phosphoadenylyl sulfate => Adenylyl sulfate. 3'-Phosphoadenylyl sulfate + H2O <=> Adenylyl sulfate + Orthophosphate (R00508, EC 3.1.3.7). Catalysed by 3'(2'), 5'-bisphosphate nucleotidase / inositol polyphosphate 1-phosphatase: LOC144716169 (144716169).
